L-arabinan degradation in Aspergillus sergii

Class: Glycan metabolism. Proteins placed by automatic annotation (unreviewed entries).

Other members. Genes: BDV39DRAFT_213393 (A0A5N6WIY2), BDV39DRAFT_194900 (A0A5N6WXV2), BDV39DRAFT_193958 (A0A5N6WZ34), BDV39DRAFT_104829 (A0A5N6WZC7), BDV39DRAFT_204784 (A0A5N6X858), BDV39DRAFT_211941 (A0A5N6XL48), BDV39DRAFT_188372 (A0A5N6XR22)
